Organism: Seriola dumerili. Proteins placed by automatic annotation (unreviewed entries).

Sub-pathway: L-serine from 3-phospho-D-glycerate
Step 1 of 3: phosphoglycerate dehydrogenase (EC 1.1.1.95). Genes: ENSSDUG00000020089.1 (A0A3B4VAC9)
  (2R)-3-phosphoglycerate + NAD(+) = 3-phosphooxypyruvate + NADH + H(+) [RHEA:12641]
Step 2 of 3: phosphoserine transaminase (EC 2.6.1.52). Genes: ENSSDUG00000013928.1 (A0A3B4UL75)
  O-phospho-L-serine + 2-oxoglutarate = 3-phosphooxypyruvate + L-glutamate [RHEA:14329]
  4-(phosphooxy)-L-threonine + 2-oxoglutarate = (R)-3-hydroxy-2-oxo-4-phosphooxybutanoate + L-glutamate [RHEA:16573]
Step 3 of 3: phosphoserine phosphatase (EC 3.1.3.3). Genes: ENSSDUG00000020467.1 (A0A3B4VES2)
  O-phospho-D-serine + H2O = D-serine + phosphate [RHEA:24873]
  O-phospho-L-serine + H2O = L-serine + phosphate [RHEA:21208]

Pathway: L-serine biosynthesis (amino-acid biosynthesis) in Seriola dumerili.
